A KEGG organism pathway
Organism: Geoalkalibacter halelectricus (Prokaryotes > Bacteria > Thermodesulfobacteriota > Geoalkalibacter)
The steps and any description are KEGG's general ones. This genome's genes are matched to them by orthology.

Reaction sequence 1:
1. D-Ribulose 5-phosphate <=> D-Arabinose 5-phosphate. D-Arabinose 5-phosphate <=> D-Ribulose 5-phosphate (R01530, EC 5.3.1.13). Catalysed by arabinose-5-phosphate isomerase: L9S41_13825.
2. D-Arabinose 5-phosphate => 3-Deoxy-D-manno-octulosonate 8-phosphate. 3-Deoxy-D-manno-octulosonate 8-phosphate + Orthophosphate <=> Phosphoenolpyruvate + D-Arabinose 5-phosphate + H2O (R03254, EC 2.5.1.55). Catalysed by 2-dehydro-3-deoxyphosphooctonate aldolase (KDO 8-P synthase): kdsA (L9S41_13830).
3. 3-Deoxy-D-manno-octulosonate 8-phosphate => 3-Deoxy-D-manno-octulosonate. 3-Deoxy-D-manno-octulosonate 8-phosphate + H2O <=> 3-Deoxy-D-manno-octulosonate + Orthophosphate (R03350, EC 3.1.3.45). Catalysed by 3-deoxy-D-manno-octulosonate 8-phosphate phosphatase (KDO 8-P phosphatase): kdsC (L9S41_13820).
4. 3-Deoxy-D-manno-octulosonate => CMP-3-deoxy-D-manno-octulosonate. CTP + 3-Deoxy-D-manno-octulosonate <=> Diphosphate + CMP-3-deoxy-D-manno-octulosonate (R03351, EC 2.7.7.38). Catalysed by 3-deoxy-manno-octulosonate cytidylyltransferase (CMP-KDO synthetase): kdsB (L9S41_13840).

Reaction sequence 2:
1. D-Glucose 1-phosphate => dTDP-glucose. dTTP + D-Glucose 1-phosphate <=> Diphosphate + dTDP-glucose (R02328, EC 2.7.7.24). Catalysed by glucose-1-phosphate thymidylyltransferase: L9S41_02480, rfbA (L9S41_12195).
2. dTDP-glucose => dTDP-4-oxo-6-deoxy-D-glucose. dTDP-glucose <=> dTDP-4-oxo-6-deoxy-D-glucose + H2O (R06513, EC 4.2.1.46). Catalysed by dTDP-glucose 4,6-dehydratase: rfbB (L9S41_12185).
3. dTDP-4-oxo-6-deoxy-D-glucose <=> dTDP-4-dehydro-beta-L-rhamnose (R06514, EC 5.1.3.13). Catalysed by dTDP-4-dehydrorhamnose 3,5-epimerase: rfbC (L9S41_12200).
4. dTDP-4-dehydro-beta-L-rhamnose => dTDP-L-rhamnose. dTDP-L-rhamnose + NADP+ <=> dTDP-4-dehydro-beta-L-rhamnose + NADPH + H+ (R02777, EC 1.1.1.133). Catalysed by dTDP-4-dehydrorhamnose reductase: rfbD (L9S41_12190).

Reaction sequence 3:
1. GDP-mannose => GDP-4-dehydro-6-deoxy-D-mannose. GDP-mannose <=> GDP-4-dehydro-6-deoxy-D-mannose + H2O (R00888, EC 4.2.1.47). Catalysed by GDPmannose 4,6-dehydratase: gmd (L9S41_10725).
2. GDP-4-dehydro-6-deoxy-D-mannose => GDP-L-fucose. GDP-L-fucose + NADP+ <=> GDP-4-dehydro-6-deoxy-D-mannose + NADPH + H+ (R05692, EC 1.1.1.271). Catalysed by GDP-L-fucose synthase: L9S41_10735.

Reaction sequence 4 (genes listed for only part of it):
1. Sedoheptulose 7-phosphate <=> D-glycero-beta-D-manno-Heptose 7-phosphate (R05645, EC 5.3.1.28). Catalysed by D-sedoheptulose 7-phosphate isomerase: L9S41_09460, gmhA (L9S41_10740).
2. D-glycero-beta-D-manno-Heptose 7-phosphate => D-glycero-beta-D-manno-Heptose 1,7-bisphosphate. ATP + D-glycero-beta-D-manno-Heptose 7-phosphate <=> ADP + D-glycero-beta-D-manno-Heptose 1,7-bisphosphate (R05646, EC 2.7.1.167). Catalysed by D-beta-D-heptose 7-phosphate kinase / D-beta-D-heptose 1-phosphate adenosyltransferase: rfaE1 (L9S41_10750).
3. D-glycero-beta-D-manno-Heptose 1,7-bisphosphate => D-glycero-beta-D-manno-Heptose 1-phosphate. D-glycero-beta-D-manno-Heptose 1,7-bisphosphate + H2O <=> D-glycero-beta-D-manno-Heptose 1-phosphate + Orthophosphate (R05647, EC 3.1.3.82). Catalysed by D-glycero-D-manno-heptose 1,7-bisphosphate phosphatase: gmhB (L9S41_10755).
4. D-glycero-beta-D-manno-Heptose 1-phosphate => ADP-D-glycero-beta-D-manno-heptose. ATP + D-glycero-beta-D-manno-Heptose 1-phosphate <=> Diphosphate + ADP-D-glycero-beta-D-manno-heptose (R05644, EC 2.7.7.70). Catalysed by D-beta-D-heptose 7-phosphate kinase / D-beta-D-heptose 1-phosphate adenosyltransferase: rfaE1.
5. ADP-D-glycero-beta-D-manno-heptose => ADP-L-glycero-beta-D-manno-heptose. Reaction R05176. No gene is listed for this step.

Reaction sequence 5 (genes listed for only part of it):
1. UDP-N-acetyl-alpha-D-glucosamine => UDP-N-acetyl-2-amino-2-deoxy-D-glucuronate. UDP-N-acetyl-alpha-D-glucosamine + 2 NAD+ + H2O <=> UDP-N-acetyl-2-amino-2-deoxy-D-glucuronate + 2 NADH + 2 H+ (R00421, EC 1.1.1.136). Catalysed by UDP-N-acetyl-D-glucosamine/UDP-N-acetyl-D-galactosamine dehydrogenase: L9S41_12180.
2. UDP-N-acetyl-2-amino-2-deoxy-D-glucuronate => UDP-2-acetamido-2-deoxy-alpha-D-ribo-hex-3-uluronate. UDP-N-acetyl-2-amino-2-deoxy-D-glucuronate + NAD+ <=> UDP-2-acetamido-2-deoxy-alpha-D-ribo-hex-3-uluronate + NADH + H+ (R10140, EC 1.1.1.335). Catalysed by UDP-N-acetyl-2-amino-2-deoxyglucuronate dehydrogenase: L9S41_10670.
3. UDP-2-acetamido-2-deoxy-alpha-D-ribo-hex-3-uluronate => UDP-2-acetamido-3-amino-2,3-dideoxy-alpha-D-glucuronate. UDP-2-acetamido-2-deoxy-alpha-D-ribo-hex-3-uluronate + L-Glutamate <=> UDP-2-acetamido-3-amino-2,3-dideoxy-alpha-D-glucuronate + 2-Oxoglutarate (R10141, EC 2.6.1.98). Catalysed by UDP-2-acetamido-2-deoxy-ribo-hexuluronate aminotransferase: L9S41_10680.
4. UDP-2-acetamido-3-amino-2,3-dideoxy-alpha-D-glucuronate => UDP-2,3-diacetamido-2,3-dideoxy-alpha-D-glucuronate. Acetyl-CoA + UDP-2-acetamido-3-amino-2,3-dideoxy-alpha-D-glucuronate <=> CoA + UDP-2,3-diacetamido-2,3-dideoxy-alpha-D-glucuronate (R10100, EC 2.3.1.201). Catalysed by UDP-2-acetamido-3-amino-2,3-dideoxy-glucuronate N-acetyltransferase: L9S41_10675.
5. UDP-2,3-diacetamido-2,3-dideoxy-alpha-D-glucuronate => UDP-2,3-diacetamido-2,3-dideoxy-alpha-D-mannuronate. Reaction R09600. No gene is listed for this step.

Reaction sequence 6 (genes listed for only part of it):
1. Sedoheptulose 7-phosphate <=> D-glycero-alpha-D-manno-Heptose 7-phosphate (R09769, EC 5.3.1.28). Catalysed by D-sedoheptulose 7-phosphate isomerase: L9S41_09460, gmhA.
2. D-glycero-alpha-D-manno-Heptose 7-phosphate => D-glycero-alpha-D-manno-Heptose 1,7-bisphosphate. Reaction R09770. No gene is listed for this step.
3. D-glycero-alpha-D-manno-Heptose 1,7-bisphosphate => D-glycero-alpha-D-manno-Heptose 1-phosphate. D-glycero-alpha-D-manno-Heptose 1,7-bisphosphate + H2O <=> D-glycero-alpha-D-manno-Heptose 1-phosphate + Orthophosphate (R09771, EC 3.1.3.83). Catalysed by D-glycero-D-manno-heptose 1,7-bisphosphate phosphatase: gmhB.
4. D-glycero-alpha-D-manno-Heptose 1-phosphate => GDP-D-glycero-alpha-D-manno-heptose. Reaction R09772. No gene is listed for this step.

Reaction sequence 7 (genes listed for only part of it):
1. UDP-N-acetyl-alpha-D-glucosamine => UDP-2-acetamido-4-dehydro-2,6-dideoxyglucose. Reaction R10266. No gene is listed for this step.
2. UDP-2-acetamido-4-dehydro-2,6-dideoxyglucose => UDP-2-acetamido-2,6-dideoxy-alpha-D-glucose. UDP-2-acetamido-4-dehydro-2,6-dideoxyglucose + NADPH + H+ <=> UDP-2-acetamido-2,6-dideoxy-alpha-D-glucose + NADP+ (R12556, EC 1.1.1.426). Catalysed by UDP-N-acetyl-alpha-D-quinovosamine dehydrogenase: L9S41_13015. Alternatively: UDP-2-acetamido-4-dehydro-2,6-dideoxyglucose + NADH + H+ <=> UDP-2-acetamido-2,6-dideoxy-alpha-D-glucose + NAD+ (R12760, EC 1.1.1.426). Catalysed by UDP-N-acetyl-alpha-D-quinovosamine dehydrogenase: L9S41_13015.

Further reactions:
- UDP-N-acetyl-alpha-D-glucosamine => UDP-2-acetamido-2,6-dideoxy-beta-L-arabino-hexos-4-ulose. UDP-N-acetyl-alpha-D-glucosamine <=> UDP-2-acetamido-2,6-dideoxy-beta-L-arabino-hexos-4-ulose + H2O (R09697, EC 4.2.1.115). Catalysed by UDP-N-acetylglucosamine 4,6-dehydratase: pseB (L9S41_08985).
- UDP-glucose => UDP-glucuronate. UDP-glucose + H2O + 2 NAD+ <=> UDP-glucuronate + 2 NADH + 2 H+ (R00286, EC 1.1.1.22). Catalysed by UDPglucose 6-dehydrogenase: L9S41_10435.
- Pseudaminic acid => CMP-pseudaminic acid. Pseudaminic acid + CTP <=> CMP-pseudaminic acid + Diphosphate (R09843, EC 2.7.7.81). Catalysed by pseudaminic acid cytidylyltransferase: pseF (L9S41_08995).
- UDP-N-acetyl-D-galactosamine => UDP-N-acetyl-D-galactosaminuronic acid. UDP-N-acetyl-D-galactosamine + 2 NAD+ + H2O <=> UDP-N-acetyl-D-galactosaminuronic acid + 2 NADH + 2 H+ (R06894, EC 1.1.1.-). Catalysed by UDP-N-acetyl-D-glucosamine/UDP-N-acetyl-D-galactosamine dehydrogenase: L9S41_12180.
- UDP-N-acetyl-alpha-D-glucosamine <=> UDP-N-acetyl-D-mannosamine (R00420, EC 5.1.3.14). Catalysed by UDP-N-acetylglucosamine 2-epimerase (non-hydrolysing): wecB (L9S41_18270).
- D-Mannose 1-phosphate <=> GDP-mannose. GTP + D-Mannose 1-phosphate <=> Diphosphate + GDP-mannose (R00885, EC 2.7.7.13). Catalysed by mannose-1-phosphate guanylyltransferase / mannose-6-phosphate isomerase: L9S41_13050; mannose-1-phosphate guanylyltransferase / phosphomannomutase: L9S41_04455.
- N-Acetyl-alpha-D-glucosamine 1-phosphate => UDP-N-acetyl-alpha-D-glucosamine. UTP + N-Acetyl-alpha-D-glucosamine 1-phosphate <=> Diphosphate + UDP-N-acetyl-alpha-D-glucosamine (R00416, EC 2.7.7.23). Catalysed by bifunctional UDP-N-acetylglucosamine pyrophosphorylase / glucosamine-1-phosphate N-acetyltransferase: glmU (L9S41_08955).

Compounds on the reference map, across all species:
UDP-glucose; UDP-N-acetyl-alpha-D-glucosamine; GDP-mannose; D-Glucose 1-phosphate; CMP-N-acetylneuraminate; UDP-glucuronate; D-Ribulose 5-phosphate; UDP-N-acetyl-D-galactosamine; N-Acetylneuraminate; D-Mannose 6-phosphate; GDP-L-fucose; CDP-glucose; D-Mannose 1-phosphate; N-Acetyl-D-mannosamine; dTDP-4-dehydro-beta-L-rhamnose; dTDP-glucose; Ferricytochrome b5; Ferrocytochrome b5; D-Arabinose 5-phosphate; UDP-N-acetyl-D-mannosamine; 3-Deoxy-D-manno-octulosonate; CDP-4-dehydro-6-deoxy-D-glucose; GDP-4-dehydro-6-deoxy-D-mannose; CDP-abequose; UDP-L-rhamnose; UDP-L-iduronate; GDP-6-deoxy-D-talose; GDP-6-deoxy-D-mannose; dTDP-6-deoxy-beta-L-talose; dTDP-L-rhamnose; N-Glycoloyl-neuraminate; CDP-3,6-dideoxy-D-glucose; CDP-3,6-dideoxy-D-mannose; CMP-N-glycoloylneuraminate; UDP-4-dehydro-6-deoxy-D-glucose; CMP-3-deoxy-D-manno-octulosonate; N-Acetyl-D-mannosamine 6-phosphate; dTDP-4-amino-4,6-dideoxy-D-glucose; CDP-4-dehydro-3,6-dideoxy-D-glucose; dTDP-4-amino-4,6-dideoxy-D-galactose; 3-Deoxy-D-manno-octulosonate 8-phosphate; N-Acetyl-alpha-D-glucosamine 1-phosphate; UDP-N-acetyl-2-amino-2-deoxy-D-glucuronate; UDP-2-acetamido-4-dehydro-2,6-dideoxyglucose; UDP-2-acetamido-4-amino-2,4,6-trideoxy-alpha-D-glucose; Sedoheptulose 7-phosphate; dTDP-4-acetamido-4,6-dideoxy-D-glucose; UDP-N-acetyl-D-mannosaminouronate; N-Acetylneuraminate 9-phosphate; ADP-D-glycero-beta-D-manno-heptose; ADP-L-glycero-beta-D-manno-heptose; dTDP-D-fucose; D-glycero-beta-D-manno-Heptose 7-phosphate; D-glycero-beta-D-manno-Heptose 1-phosphate; D-glycero-beta-D-manno-Heptose 1,7-bisphosphate; dTDP-4-oxo-6-deoxy-D-glucose; dTDP-3-oxo-6-deoxy-D-glucose; dTDP-3-amino-3,6-dideoxy-D-glucose; UDP-N-acetyl-D-galactosaminuronic acid; UDP-L-Ara4N; UDP-L-Ara4FN; UDP-L-Ara4O; Undecaprenyl phosphate alpha-L-Ara4FN; Undecaprenyl phosphate alpha-L-Ara4N; CDP-4-dehydro-3,6-dideoxy-D-glucose epimer; CDP-ascarylose; UDP-4-keto-rhamnose; UDP-2,3-diacetamido-2,3-dideoxy-alpha-D-glucuronate; UDP-2,3-diacetamido-2,3-dideoxy-alpha-D-mannuronate; UDP-2-acetamido-2,6-dideoxy-beta-L-arabino-hexos-4-ulose; D-glycero-alpha-D-manno-Heptose 7-phosphate; D-glycero-alpha-D-manno-Heptose 1,7-bisphosphate; D-glycero-alpha-D-manno-Heptose 1-phosphate; GDP-D-glycero-alpha-D-manno-heptose; dTDP-3-amino-3,6-dideoxy-alpha-D-galactopyranose; dTDP-3-dehydro-6-deoxy-alpha-D-galactopyranose; UDP-4-amino-4,6-dideoxy-N-acetyl-beta-L-altrosamine; UDP-2,4-bis(acetamido)-2,4,6-trideoxy-beta-L-altropyranose; 2,4-Bis(acetamido)-2,4,6-trideoxy-beta-L-altropyranose; Pseudaminic acid; CMP-pseudaminic acid; dTDP-3-acetamido-3,6-dideoxy-alpha-D-galactopyranose; UDP-N,N'-diacetylbacillosamine; UDP-2-acetamido-3-amino-2,3-dideoxy-alpha-D-glucuronate; UDP-2-acetamido-2-deoxy-alpha-D-ribo-hex-3-uluronate; dTDP-4-acetamido-4,6-dideoxy-alpha-D-galactose; N,N'-Diacetyllegionaminate; CMP-N,N'-diacetyllegionaminate; 2,4-Diacetamido-2,4,6-trideoxy-D-mannopyranose; GDP-4-dehydro-3,6-dideoxy-alpha-D-mannose; GDP-beta-L-colitose; GDP-4-amino-4,6-dideoxy-alpha-D-mannose; GDP-4-acetamido-4,6-dideoxy-alpha-D-mannose; dTDP-alpha-D-fucofuranose; UDP-2-acetamido-2,6-dideoxy-beta-L-talose; UDP-2-acetamido-2,6-dideoxy-beta-L-lyxo-4-hexulose; UDP-N-acetyl-beta-L-fucosamine; 3-Deoxy-D-glycero-D-galacto-non-2-ulopyranosonate; 3-Deoxy-D-glycero-D-galacto-non-2-ulopyranosonate 9-phosphate; CMP-3-deoxy-D-glycero-D-galacto-non-2-ulopyranosonate; UDP-2-acetamido-2-deoxy-alpha-D-galacturonamide; UDP-2,3-dideoxy-2-acetamido-3-acetamidino-alpha-D-mannuronic acid; UDP-2-acetamido-4-(D-alanylamino)-2,4,6-trideoxy-alpha-D-glucopyranose; UDP-2-acetamido-4-(D-alanylamino)-2,4,6-trideoxy-alpha-D-mannopyranose; 2-Acetamido-4-(D-alanylamino)-2,4,6-trideoxy-D-mannopyranose; 5-N-Acetyl-7-N-(D-alanyl)-legionaminic acid; CMP-5-N-acetyl-7-N-(D-alanyl)-legionaminic acid; UDP-2,4-diacetamido-2,4,6-trideoxy-beta-L-idose; UDP-2,4-diacetamido-2,4,6-trideoxy-beta-L-gulose; 2,4-Diacetamido-2,4,6-trideoxy-beta-L-gulose; 5,7-Diacetamido-3,5,7,9-tetradeoxy-L-glycero-D-galacto-non-2-ulosonic acid; CMP-5,7-diacetamido-3,5,7,9-tetradeoxy-L-glycero-D-galacto-non-2-ulosonic acid; dTDP-3-acetamido-3,6-dideoxy-alpha-D-glucose; UDP-2-acetamido-2,6-dideoxy-alpha-D-galactose; UDP-2-acetamido-2,6-dideoxy-alpha-D-glucose; UDP-2,6-dideoxy-2-acetamidino-beta-L-galactose; UDP-4-amino-4,6-dideoxy-N-acetyl-beta-L-idosamine; GDP-N-formyl-alpha-D-perosamine; UDP-2-acetamido-4-amino-2,4,6-trideoxy-D-galactose; UDP-2-acetamido-2-deoxy-L-altruronic acid; UDP-N-acetyl-alpha-D-xylosamine; UDP-yelosamine

Name of this pathway: O-Antigen nucleotide sugar biosynthesis - Geoalkalibacter halelectricus
KEGG pathway ghc00541
Class: Metabolism > Glycan biosynthesis and metabolism

Modules complete in this genome:
- CMP-KDO biosynthesis, ribulose-5P => CMP-KDO (M00063)
- dTDP-L-Rha biosynthesis, Glc-1P => dTDP-L-Rha (M00793)
- GDP-L-Fuc biosynthesis, GDP-Man => GDP-L-Fuc (M01016)

Related pathways:
- Pentose phosphate pathway; Fructose and mannose metabolism; Amino sugar and nucleotide sugar metabolism; Lipopolysaccharide biosynthesis
